One subsystem of AGORA2 Enorma massiliensis ERR1022365, a genome-scale metabolic model of Enorma massiliensis ERR1022365, version 2.01: 8 reactions and 5 genes.

reaction | equation | compartment | EC | gene rule | PMID
4-amino-5-hydroxymethyl-2-methylpyrimidine synthetase | 5-amino-1-(5-phospho-D-ribosyl)imidazole + H2O -> 4-Amino-5-hydroxymethyl-2-methylpyrimidine + glycolaldehyde + 0.5 O2 + phosphate | cytosol | - | ERR1022365.contigs.RAST.CDS.251 | -
hydroxymethylpyrimidine kinase (ATP) | 4-Amino-5-hydroxymethyl-2-methylpyrimidine + ATP -> 4-Amino-2-methyl-5-phosphomethylpyrimidine + ADP + H+ | cytosol | 2.7.1.49 | ERR1022365.contigs.RAST.CDS.255 | -
phosphomethylpyrimidine kinase | 4-Amino-2-methyl-5-phosphomethylpyrimidine + ATP -> 2-Methyl-4-amino-5-hydroxymethylpyrimidine diphosphate + ADP | cytosol | 2.7.4.7 | ERR1022365.contigs.RAST.CDS.255 | -
thiamine-phosphate diphosphorylase | 2-Methyl-4-amino-5-hydroxymethylpyrimidine diphosphate + 4-Methyl-5-(2-phosphoethyl)-thiazole + H+ -> Diphosphate + Thiamin monophosphate | cytosol | 2.5.1.3 | ERR1022365.contigs.RAST.CDS.253 | -
4-amino-2-methyl-5-phosphomethylpyrimidine synthetase | 5-amino-1-(5-phospho-D-ribosyl)imidazole + H2O + NAD+ -> 4-Amino-2-methyl-5-phosphomethylpyrimidine + 2 Formate + 3 H+ + NADH | cytosol | - | - | -
hydroxyethylthiazole kinase | 4-Methyl-5-(2-hydroxyethyl)-thiazole + ATP -> 4-Methyl-5-(2-phosphoethyl)-thiazole + ADP + H+ | cytosol | 2.7.1.50 | ERR1022365.contigs.RAST.CDS.252 | -
thiazole phosphate synthesis | ATP + L-cysteine + 1-deoxy-D-xylulose 5-phosphate + L-tyrosine -> 4-Hydroxy-benzyl alcohol + 4-Methyl-5-(2-phosphoethyl)-thiazole + L-alanine + AMP + CO2 + H2O + H+ + Diphosphate | cytosol | - | unknown genes and ERR1022365.contigs.RAST.CDS.1947 | -
Thiamin Pyrophosphokinase (Ec 2.7.6.2) | ATP + Thiamin -> AMP + H+ + Thiamine diphosphate | cytosol | 2.7.6.2 | - | -

Subsystem: Thiamine metabolism